Organism: Durio zibethinus
Source: MapMan bin assignment (PLAZA 5.0)

Genes assigned to this bin (2):
- Duzib093G0784
- Duzib128G1618

MapMan bin: Coenzyme metabolism > chlorophyll metabolism > chlorophyll biosynthesis > chlorophyll synthase (CHLG)
Identifier: 7.13.1.5
Parent bin: Coenzyme metabolism > chlorophyll metabolism > chlorophyll biosynthesis
